A KEGG organism pathway
Organism: Bifidobacterium animalis subsp. lactis Bl-04 (Prokaryotes > Bacteria > Actinomycetota > Bifidobacterium)
The steps and any description are KEGG's general ones. This genome's genes are matched to them by orthology.

Reactions
- L-Leucine <=> 4-Methyl-2-oxopentanoate. L-Leucine + 2-Oxoglutarate <=> 4-Methyl-2-oxopentanoate + L-Glutamate (R01090, EC 2.6.1.42). Catalysed by branched-chain amino acid aminotransferase: Balac_0897.
- Enzyme N6-(dihydrolipoyl)lysine => Enzyme N6-(lipoyl)lysine. Enzyme N6-(dihydrolipoyl)lysine + NAD+ <=> Enzyme N6-(lipoyl)lysine + NADH + H+ (R07618, EC 1.8.1.4). Catalysed by dihydrolipoyl dehydrogenase: Balac_0700.
- Propanoyl-CoA => (S)-Methylmalonyl-CoA. ATP + Propanoyl-CoA + HCO3- <=> ADP + Orthophosphate + (S)-Methylmalonyl-CoA (R01859, EC 6.4.1.3). Catalysed by acetyl-CoA/propionyl-CoA/long-chain acyl-CoA carboxylase, biotin carboxylase, biotin carboxyl carrier protein: Balac_0315, Balac_0141.
- L-Valine <=> 3-Methyl-2-oxobutanoic acid. L-Valine + 2-Oxoglutarate <=> 3-Methyl-2-oxobutanoic acid + L-Glutamate (R01214, EC 2.6.1.42). Catalysed by branched-chain amino acid aminotransferase: Balac_0897.
- L-Isoleucine <=> (S)-3-Methyl-2-oxopentanoic acid. L-Isoleucine + 2-Oxoglutarate <=> (S)-3-Methyl-2-oxopentanoic acid + L-Glutamate (R02199, EC 2.6.1.42). Catalysed by branched-chain amino acid aminotransferase: Balac_0897.

The pathway described above: Valine, leucine and isoleucine degradation - Bifidobacterium animalis subsp. lactis Bl-04
KEGG pathway blc00280
Class: Metabolism > Amino acid metabolism
